Organism: Dysgonomonas hofstadii. Proteins placed by automatic annotation (unreviewed entries).

Member: UDP-glucose 4-epimerase (EC 5.1.3.2). Genes: GGR21_003872 (A0A840CUT6)
  UDP-alpha-D-glucose = UDP-alpha-D-galactose [RHEA:22168]

Pathway: galactose metabolism (carbohydrate metabolism) in Dysgonomonas hofstadii.
